# Carbohydrate metabolism > starch metabolism > biosynthesis > plastidial phosphoglucomutase

Organism: Solanum lycopersicum
Source: MapMan bin assignment (MapMan store resource 539)

Genes assigned to this bin (1):
- LOC101267287 (phosphoglucomutase, chloroplastic)

Identifier: 3.2.2.2
Parent bin: Carbohydrate metabolism > starch metabolism > biosynthesis
